Fructose and mannose metabolism in Sulfurisphaera tokodaii str. 7
Subsystem of KBase model GCF_000011205.1, a genome-scale metabolic model of Sulfurisphaera tokodaii str. 7. It holds 3 reactions and 3 genes.
The model file names no subsystems; reactions are grouped by the subsystem or pathway that their identifiers have in BiGG, VMH, KEGG or MetaCyc, so a group may be only a fragment of its pathway.

reaction | equation | compartment | EC | gene rule | PMID
rxn00634_c0: D-Glucitol:NAD+ 2-oxidoreductase | NAD + Sorbitol <=> NADH + H+ + D-Fructose | cytosol | 1.1.1.124, 1.1.1.138, 1.1.1.14 | STK_RS12910 | -
rxn01329_c0: D-Mannose 6-phosphate 1,6-phosphomutase | D-mannose-6-phosphate <=> D-Mannose1-phosphate | cytosol | 5.4.2.8 | glmM and STK_RS04555 | -
rxn00641_c0: GTP:alpha-D-mannose-1-phosphate guanylyltransferase | GTP + D-Mannose1-phosphate <=> PPi + GDP-mannose | cytosol | 2.7.7.13 | STK_RS04555 | -